Organism: Oryza brachyantha
Source: MapMan bin assignment (PLAZA 5.0)

Genes assigned to this bin (2):
- LOC102717229 (derlin-2)
- LOC102716036 (derlin-1)

MapMan bin: Protein homeostasis > ubiquitin-proteasome system > membrane-associated protein degradation > ER-associated protein degradation (ERAD) > substrate extraction > membrane protein retrotranslocase (DFM1)
Identifier: 19.2.4.2.2.2
Parent bin: Protein homeostasis > ubiquitin-proteasome system > membrane-associated protein degradation > ER-associated protein degradation (ERAD) > substrate extraction
